Type II secretion/Type IV pili in Sphingorhabdus SMR4y

Genome GCF_002218195.1 (Alphaproteobacteria); 10 of 27 orthologous groups present.

- GspC, Type II secretion system/type IV pili GspC/PulC/PilP protein, contains PDZ domain (COG3031): SPHFLASMR4Y_RS15115 (WP_089134284.1, 265 aa)
- GspD, Type II/type III secretion systems/type IV pilus secretin GspD/PulD/PilQ/YscC/InvG/EscC/HrcC,GspD/ SctC family (COG1450): SPHFLASMR4Y_RS15120 (WP_089134285.1, 715 aa)
- GspE, Type II secretion system/type IV pilus assembly ATPase GspE/PulE/PilB (COG2804): SPHFLASMR4Y_RS15125 (WP_089134286.1, 517 aa), SPHFLASMR4Y_RS15610 (WP_260807166.1, 475 aa)
- GspF, Type II secretion system/type IV pilus membrane platform protein GspF/PulF/PilC (COG1459): SPHFLASMR4Y_RS15130 (WP_089134287.1, 407 aa)
- GspN, Type II secretion system protein GspN/PulN (COG6001): SPHFLASMR4Y_RS08745 (WP_145955506.1, 239 aa)
- GspO, Type II secretion system/type IV prepilin peptidase GspO/PulO/PilD (COG1989): SPHFLASMR4Y_RS03325 (WP_313906759.1, 253 aa)
- GspO, Type II secretion system/type IV prepilin peptidase GspO/PulO/PilD (COG2165): SPHFLASMR4Y_RS13145 (WP_186265938.1, 159 aa), SPHFLASMR4Y_RS15135 (WP_186266113.1, 145 aa)
- PulJ, Type II secretion system protein PulJ/XcpW (COG4795): SPHFLASMR4Y_RS06325 (WP_089132801.1, 204 aa)
- PilF, Type IV pilus assembly pilotin PilF, contains TPR repeats (COG3063): SPHFLASMR4Y_RS03090 (WP_089132256.1, 667 aa), SPHFLASMR4Y_RS03925 (WP_089132392.1, 665 aa), SPHFLASMR4Y_RS06130 (WP_089134717.1, 176 aa), SPHFLASMR4Y_RS15330 (WP_186265968.1, 578 aa)
- PilV, Type IV pilus minor pilin/pseudopilin PilV (COG4967): SPHFLASMR4Y_RS13150 (WP_089133949.1, 137 aa)
Not found in this genome: EpsS (COG6003), FimT (COG4970), GspL (COG4972), GspM (COG3166), GspS (COG6002), ComE (COG4796), PilO (COG3167), FimV (COG3170), PilA (COG4969), PilE (COG4968), PilJ (COG6004), PilT (COG2805), PilW (COG4966), PilX (COG4726), PilY1 (COG3419), PilX2 (COG6006), PilY2 (COG6005)
